Pentose phosphate pathway in Anoxybacillus tengchongensis

Class: Carbohydrate degradation. Proteins placed by automatic annotation (unreviewed entries).

Sub-pathway: D-glyceraldehyde 3-phosphate and beta-D-fructose 6-phosphate from D-ribose 5-phosphate and D-xylulose 5-phosphate (non-oxidative stage)
Step 2 of 3: transaldolase (EC 2.2.1.2). Genes: tal (HNQ82_000978, A0A7W9YQ54)
  D-sedoheptulose 7-phosphate + D-glyceraldehyde 3-phosphate = D-erythrose 4-phosphate + beta-D-fructose 6-phosphate [RHEA:17053]

Sub-pathway: D-ribulose 5-phosphate from D-glucose 6-phosphate (oxidative stage)
Step 1 of 3: glucose-6-phosphate dehydrogenase (NADP(+)) (EC 1.1.1.49); glucose-6-phosphate dehydrogenase [NAD(P)(+)] (EC 1.1.1.363). Genes: zwf (HNQ82_000199, A0A7W9YNF6)
  D-glucose 6-phosphate + NADP(+) = 6-phospho-D-glucono-1,5-lactone + NADPH + H(+) [RHEA:15841]
Step 3 of 3: phosphogluconate dehydrogenase (NADP(+)-dependent, decarboxylating) (EC 1.1.1.44). Genes: HNQ82_000197 (A0A7W9YNM9)
  6-phospho-D-gluconate + NADP(+) = D-ribulose 5-phosphate + CO2 + NADPH [RHEA:10116]
